Toluene degradation - Glaciimonas sp. PAMC28666
KEGG pathway glc00623
Organism: Glaciimonas sp. PAMC28666 (Prokaryotes > Bacteria > Betaproteobacteria > Glaciimonas)
The steps and any description are KEGG's general ones. This genome's genes are matched to them by orthology.
Class: Metabolism > Xenobiotics biodegradation and metabolism

## Reactions
Benzaldehyde => Benzoate. Benzaldehyde + NAD+ + H2O <=> Benzoate + NADH + H+ (R01419, EC 1.2.1.28). Catalysed by benzaldehyde dehydrogenase (NAD): JQN73_16160.
3-Hydroxybenzaldehyde => 3-Hydroxybenzoate. 3-Hydroxybenzaldehyde + NAD+ + H2O <=> 3-Hydroxybenzoate + NADH + H+ (R07667, EC 1.2.1.28). Catalysed by benzaldehyde dehydrogenase (NAD): JQN73_16160.
4-Hydroxybenzaldehyde => 4-Hydroxybenzoate. 4-Hydroxybenzaldehyde + NAD+ + H2O <=> 4-Hydroxybenzoate + NADH + H+ (R01293, EC 1.2.1.28). Catalysed by benzaldehyde dehydrogenase (NAD): JQN73_16160.
4-Methylcatechol => 3-Methyl-cis,cis-hexadienedioate. 4-Methylcatechol + Oxygen <=> 3-Methyl-cis,cis-hexadienedioate (R05299, EC 1.13.11.1). Catalysed by catechol 1,2-dioxygenase: catA (JQN73_16200).
3-Methyl-cis,cis-hexadienedioate => 4-Methylmuconolactone. 4-Methylmuconolactone <=> 3-Methyl-cis,cis-hexadienedioate (R05300, EC 5.5.1.1). Catalysed by muconate cycloisomerase: JQN73_16210.
3-Methyl-cis,cis-hexadienedioate <=> 3-Methylmuconolactone (R09229, EC 5.5.1.1). Catalysed by muconate cycloisomerase: JQN73_16210.
3-Chloro-2-methyldienelactone => 3-Chloro-2-methylmaleylacetate. 3-Chloro-2-methyldienelactone + H2O <=> 3-Chloro-2-methylmaleylacetate (R09220, EC 3.1.1.45). Catalysed by carboxymethylenebutenolidase: JQN73_01045, JQN73_11975.
2-Chloro-5-methyl-cis-dienelactone => 2-Chloro-5-methylmaleylacetate. 2-Chloro-5-methyl-cis-dienelactone + H2O <=> 2-Chloro-5-methylmaleylacetate (R09222, EC 3.1.1.45). Catalysed by carboxymethylenebutenolidase: JQN73_01045, JQN73_11975.
